Tetrahydrofolate biosynthesis in Candidatus Blochmanniella floridana

Class: Cofactor biosynthesis. Proteins placed by automatic annotation (unreviewed entries).

Sub-pathway: 2-amino-4-hydroxy-6-hydroxymethyl-7,8-dihydropteridine diphosphate from 7,8-dihydroneopterin triphosphate
Step 3 of 4: dihydroneopterin aldolase (EC 4.1.2.25); 7,8-dihydroneopterin epimerase (EC 5.1.99.8). Genes: folB (Bfl061, Q7VQQ7)
  7,8-dihydroneopterin = 6-hydroxymethyl-7,8-dihydropterin + glycolaldehyde [RHEA:10540]
  7,8-dihydroneopterin = 7,8-dihydromonapterin [RHEA:45328]

Sub-pathway: 7,8-dihydrofolate from 2-amino-4-hydroxy-6-hydroxymethyl-7,8-dihydropteridine diphosphate and 4-aminobenzoate
Step 1 of 2: dihydropteroate synthase (EC 2.5.1.15). Genes: folP (Bfl099, Q7VQM6)
  (7,8-dihydropterin-6-yl)methyl diphosphate + 4-aminobenzoate = 7,8-dihydropteroate + diphosphate [RHEA:19949]
Step 2 of 2: tetrahydrofolate synthase (EC 6.3.2.17); dihydrofolate synthase (EC 6.3.2.12). Genes: folC (Bfl494, Q7VRV1)
  (6S)-5,6,7,8-tetrahydrofolyl-(gamma-L-Glu)(n) + L-glutamate + ATP = (6S)-5,6,7,8-tetrahydrofolyl-(gamma-L-Glu)(n+1) + ADP + phosphate + H(+) [RHEA:10580]
  7,8-dihydropteroate + L-glutamate + ATP = 7,8-dihydrofolate + ADP + phosphate + H(+) [RHEA:23584]
  (6R)-5,10-methylenetetrahydrofolyl-(gamma-L-Glu)(n) + L-glutamate + ATP = (6R)-5,10-methylenetetrahydrofolyl-(gamma-L-Glu)(n+1) + ADP + phosphate + H(+) [RHEA:51912]
  10-formyltetrahydrofolyl-(gamma-L-Glu)(n) + L-glutamate + ATP = 10-formyltetrahydrofolyl-(gamma-L-Glu)(n+1) + ADP + phosphate + H(+) [RHEA:51904]

Not placed at a step:
Other members. Genes: folK (Bfl150, Q7VQI0), folA (Bfl124, Q7VQK5)
